Organism: Geotalea uraniireducens Rf4. Proteins placed by automatic annotation (unreviewed entries).

Member: 3-hydroxyacyl-CoA dehydrogenase (EC 1.1.1.35). Genes: Gura_1591 (A5GED2)
  a (3S)-3-hydroxyacyl-CoA + NAD(+) = a 3-oxoacyl-CoA + NADH + H(+) [RHEA:22432]

Pathway: fatty acid beta-oxidation (lipid metabolism) in Geotalea uraniireducens Rf4.
